Lipopolysaccharide Biosynthesis / Recycling in Indibacter alkaliphilus LW1
Subsystem of EMBL GEMs Indibacter alkaliphilus LW1, a genome-scale metabolic model of Indibacter alkaliphilus LW1. It holds 14 reactions and 9 genes.
The model file names no subsystems; reactions are grouped by the subsystem or pathway that their identifiers have in BiGG, VMH, KEGG or MetaCyc, so a group may be only a fragment of its pathway.

1. 3-deoxy -D-manno-octulosonic -acid 8-phosphate synthase (KDOPS), EC 2.5.1.55
   D-Arabinose 5-phosphate + H2O + Phosphoenolpyruvate → 3-Deoxy-D-manno-octulosonate 8-phosphate + Phosphate  (cytosol)
   Genes: WP_009034312.1

2. 3-deoxy-manno-octulosonate-8-phosphatase (KDOPP), EC 3.1.3.45
   H2O + 3-Deoxy-D-manno-octulosonate 8-phosphate → 3-Deoxy-D-manno-2-octulosonate + Phosphate  (cytosol)
   Genes: WP_009034313.1

3. UDP-N-acetylglucosamine acyltransferase (UAGAAT), EC 2.3.1.129
   (R)-3-Hydroxytetradecanoyl-[acyl-carrier protein] + UDP-N-acetyl-D-glucosamine ⇌ Acyl carrier protein + UDP-3-O-(3-hydroxytetradecanoyl)-N-acetylglucosamine  (cytosol)
   Genes: WP_009033603.1

4. UDP-3-O-acetylglucosamine deacetylase (UHGADA), EC 3.5.1.108
   H2O + UDP-3-O-(3-hydroxytetradecanoyl)-N-acetylglucosamine → Acetate + UDP-3-O-(3-hydroxytetradecanoyl)-D-glucosamine  (cytosol)
   Genes: WP_009033602.1

5. UDP-3-O-(3-hydroxymyristoyl)glucosamine acyltransferase (U23GAAT), EC 2.3.1.191
   (R)-3-Hydroxytetradecanoyl-[acyl-carrier protein] + UDP-3-O-(3-hydroxytetradecanoyl)-D-glucosamine → Acyl carrier protein + H+ + UDP-2,3-bis(3-hydroxytetradecanoyl)glucosamine  (cytosol)
   Genes: WP_009033601.1

6. Lipid A disaccaride synthase (LPADSS), EC 2.4.1.182
   2,3-Bis(3-hydroxytetradecanoyl)-beta-D-glucosaminyl 1-phosphate + UDP-2,3-bis(3-hydroxytetradecanoyl)glucosamine → H+ + Lipid A Disaccharide + UDP  (cytosol)
   Genes: WP_009034056.1

7. Tetraacyldisaccharide 4'kinase (TDSK), EC 2.7.1.130
   ATP + Lipid A Disaccharide → ADP + H+ + 2,3,2'3'-Tetrakis(beta-hydroxymyristoyl)-D-glucosaminyl-1,6-beta-D-glucosamine 1,4'-bisphosphate  (cytosol)
   Genes: WP_040490473.1

8. 3-deoxy-D-manno-octulosonic acid transferase (MOAT), EC 2.4.99.12
   CMP-3-deoxy-D-manno-octulosonate + 2,3,2'3'-Tetrakis(beta-hydroxymyristoyl)-D-glucosaminyl-1,6-beta-D-glucosamine 1,4'-bisphosphate → CMP + H+ + KDO-lipid IV(A)  (cytosol)

9. 3-deoxy-D-manno-octulosonic acid transferase (MOAT2), EC 2.4.99.13
   CMP-3-deoxy-D-manno-octulosonate + KDO-lipid IV(A) → CMP + H+ + KDO(2)-lipid IV(A)  (cytosol)

10. Endotoxin Synthesis (lauroyl transferase) (EDTXS1), EC 2.3.1.241
   Dodecanoyl-ACP (n-C12:0ACP) + KDO(2)-lipid IV(A) → Acyl carrier protein + KDO(2)-lipid IV(A) with laurate  (cytosol)
   Genes: WP_009036421.1

11. Endotoxin Synthesis (myristoyl transferase) (EDTXS2), EC 2.3.1.243
   KDO(2)-lipid IV(A) with laurate + Myristoyl-ACP (n-C14:0ACP) → Acyl carrier protein + KDO(2)-lipid (A)  (cytosol)

12. Lipid A transport via ABC system (periplasm) (LIPAabcpp)
   ATP [cytosol] + H2O [cytosol] + KDO(2)-lipid (A) [cytosol] → ADP [cytosol] + H+ [cytosol] + Phosphate [cytosol] + KDO(2)-lipid (A) [periplasm]
   Genes: WP_009035829.1

13. Lipid A transport via ABC system (periplasm to extracellular) (LIPAabctex)
   ATP [cytosol] + H2O [cytosol] + KDO(2)-lipid (A) [periplasm] → ADP [cytosol] + H+ [cytosol] + Phosphate [cytosol] + KDO(2)-lipid (A) [extracellular space]

14. UDP-sugar hydrolase (USHD), EC 3.6.1.54
   H2O + UDP-2,3-bis(3-hydroxytetradecanoyl)glucosamine → 2 H+ + 2,3-Bis(3-hydroxytetradecanoyl)-beta-D-glucosaminyl 1-phosphate + UMP  (cytosol)

Genes: WP_009036421.1, WP_009034313.1, WP_009034312.1, WP_009035829.1, WP_009034056.1, WP_040490473.1, WP_009033601.1, WP_009033603.1, WP_009033602.1